Longevity regulating pathway - multiple species - Chionomys nivalis (European snow vole)
KEGG pathway cnl04213
Organism: Chionomys nivalis (European snow vole) (Eukaryotes > Animals > Mammals > Rodents)
Genes are placed on KEGG's reference pathway by orthology. The organism may not use every step.
Only part of this genome's gene assignments is listed here.
Class: Organismal Systems > Aging

Interactions and regulation (reference wiring, genes placed by orthology):
Key: -> activation, -| inhibition, => induced expression, =| repressed expression, --- binding, -+- dissociation, ..> indirect effect, -/- lost interaction, ... state change.
Ins -> Insr
Insr -> Irs1 group (Irs1, Irs2, Irs4, 130871688 [IRS3])
Irs1 group -> Pik3ca group (Pik3ca, Pik3cb, Pik3cd, Pik3r2, Pik3r3, Pik3r1)
Pik3ca group -> Phosphatidylinositol-3,4,5-trisphosphate
Phosphatidylinositol-3,4,5-trisphosphate -> Akt2/Akt3/Akt1
Akt2/Akt3/Akt1 -> Adcy1 group (Adcy1, Adcy2, Adcy3, Adcy4, Adcy5, Adcy6, Adcy7, Adcy8, Adcy9)
Akt2/Akt3/Akt1 -| Foxo1/Foxo3 (phosphorylation)
Akt2/Akt3/Akt1 -> Mtor/Rptor/Akt1s1 (phosphorylation)
Akt2/Akt3/Akt1 -> Prkaa2 group (Prkaa2, Prkaa1, Prkab1, Prkab2, Prkag3, Prkag2, Prkag1) (indirect effect)
Adcy1 group -> 3',5'-Cyclic AMP
3',5'-Cyclic AMP -> Prkaca/Prkacb
Prkaca/Prkacb -| Foxo1/Foxo3 (phosphorylation)
Foxo1/Foxo3 => Sod2; Cat; Atg5
Prkaa2 group -| Mtor/Rptor/Akt1s1
Mtor/Rptor/Akt1s1 -> Rps6kb1/Rps6kb2 (phosphorylation)
Igf1 -> Igf1r
Igf1r -> Hras/Kras/Nras
Hras/Kras/Nras -> Pik3ca group
Ins/Igf1 -> Igf1r
Igf1r -> Irs1; Pik3ca group
Irs1 -> Pik3ca group
Akt2/Akt3/Akt1 -| Foxo3 (phosphorylation)
Akt2/Akt3/Akt1 -> Mtor/Rptor (phosphorylation)
Foxo3 => Sod2/130878234 [SOD1]; Cryab/130862456 [HSPA1_6_8]
Mtor/Rptor -> Rps6kb1/Rps6kb2 (phosphorylation)
Mtor/Rptor -| Eif4ebp2/130888649 [EIF4EBP2]
Eif4ebp2/130888649 [EIF4EBP2] => Sod2/130878234 [SOD1]; Cryab/130862456 [HSPA1_6_8]
Prkaa2 group -| Mtor/Rptor
Insr -> Irs1; Pik3ca/Pik3cb/Pik3cd
Irs1 -> Pik3ca/Pik3cb/Pik3cd
Pik3ca/Pik3cb/Pik3cd -> Phosphatidylinositol-3,4,5-trisphosphate
Rps6kb1/Rps6kb2 -| Foxa2
Foxa2 => Sod2; Cat
Foxo3 => Sod2; Cat

Genes:
Pik3ca (130865845): phosphatidylinositol-4,5-bisphosphate 3-kinase catalytic subunit alpha/beta/delta [K00922; EC 2.7.1.153]
Pik3cb (130873443): phosphatidylinositol-4,5-bisphosphate 3-kinase catalytic subunit alpha/beta/delta [K00922; EC 2.7.1.153]
Pik3cd (130883854): phosphatidylinositol-4,5-bisphosphate 3-kinase catalytic subunit alpha/beta/delta [K00922; EC 2.7.1.153]
Pik3r2 (130862594): phosphoinositide-3-kinase regulatory subunit alpha/beta/delta [K02649]
Pik3r3 (130883455): phosphoinositide-3-kinase regulatory subunit alpha/beta/delta [K02649]
Pik3r1 (130887180): phosphoinositide-3-kinase regulatory subunit alpha/beta/delta [K02649]
Hras (130879458): GTPase HRas [K02833]
130862456: heat shock 70 kDa protein 1-like [K03283]
Clpb (130879552): ATP-dependent Clp protease ATP-binding subunit ClpB [K03695]
Cat (130881267): catalase [K03781; EC 1.11.1.6]
Prkaca (130863702): protein kinase A [K04345; EC 2.7.11.11]
Prkacb (130889394): protein kinase A [K04345; EC 2.7.11.11]
Akt2 (130862153): RAC serine/threonine-protein kinase [K04456; EC 2.7.11.1]
Akt3 (130874822): RAC serine/threonine-protein kinase [K04456; EC 2.7.11.1]
Akt1 (130882484): RAC serine/threonine-protein kinase [K04456; EC 2.7.11.1]
Ins (130880751): insulin [K04526]
Insr (130870894): insulin receptor [K04527; EC 2.7.10.1]
Sod2 (130870183): superoxide dismutase, Fe-Mn family [K04564; EC 1.15.1.1]
130878234: superoxide dismutase [Cu-Zn] [K04565; EC 1.15.1.1]
Rps6kb1 (130878450): ribosomal protein S6 kinase beta [K04688; EC 2.7.11.1]
Rps6kb2 (130879435): ribosomal protein S6 kinase beta [K04688; EC 2.7.11.1]
Igf1r (130865066): insulin-like growth factor 1 receptor [K05087; EC 2.7.10.1]
Igf1 (130866422): insulin-like growth factor 1 [K05459]
Hdac2 (130870088): histone deacetylase 1/2 [K06067; EC 3.5.1.98]
Hdac1 (130883784): histone deacetylase 1/2 [K06067; EC 3.5.1.98]
Irs2 (130862700): insulin receptor substrate 2 [K07187]
Prkaa2 (130883485): 5'-AMP-activated protein kinase, catalytic alpha subunit [K07198; EC 2.7.11.31]
Prkaa1 (130887421): 5'-AMP-activated protein kinase, catalytic alpha subunit [K07198; EC 2.7.11.31]
Prkab1 (130871856): 5'-AMP-activated protein kinase, regulatory beta subunit [K07199]
Prkab2 (130889653): 5'-AMP-activated protein kinase, regulatory beta subunit [K07199]
Prkag3 (130864960): 5'-AMP-activated protein kinase, regulatory gamma subunit [K07200]
Prkag2 (130882835): 5'-AMP-activated protein kinase, regulatory gamma subunit [K07200]
Prkag1 (130888468): 5'-AMP-activated protein kinase, regulatory gamma subunit [K07200]
Foxo1 (130865906): forkhead box protein O1 [K07201]
Mtor (130883329): serine/threonine-protein kinase mTOR [K07203; EC 2.7.11.1]
Rptor (130877362): regulatory associated protein of mTOR [K07204]
Kras (130872316): GTPase KRas [K07827]
Nras (130889791): GTPase NRas [K07828]
Foxa2 (130881288): forkhead box protein A2, hepatocyte nuclear factor 3-beta [K08035]
Adcy1 (130875491): adenylate cyclase 1 [K08041; EC 4.6.1.1]
Adcy2 (130887307): adenylate cyclase 2 [K08042; EC 4.6.1.1]
Adcy3 (130873203): adenylate cyclase 3 [K08043; EC 4.6.1.1]
Adcy4 (130885219): adenylate cyclase 4 [K08044; EC 4.6.1.1]
Adcy5 (130871078): adenylate cyclase 5 [K08045; EC 4.6.1.1]
Adcy6 (130888520): adenylate cyclase 6 [K08046; EC 4.6.1.1]
Adcy7 (130863342): adenylate cyclase 7 [K08047; EC 4.6.1.1]
Adcy8 (130888580): adenylate cyclase 8 [K08048; EC 4.6.1.1]
Adcy9 (130876878): adenylate cyclase 9 [K08049; EC 4.6.1.1]
Atg5 (130869397): autophagy-related protein 5 [K08339]
Foxo3 (130867423): forkhead box protein O3 [K09408]
Cryab (130873275): crystallin, alpha B [K09542]
Irs1 (130867495): insulin receptor substrate 1 [K16172]
Akt1s1 (130868946): proline-rich AKT1 substrate 1 [K16184]
130871688: insulin receptor substrate 3 [K17445]
Irs4 (130867847): insulin receptor substrate 4 [K17446]
Eif4ebp2 (130861914): eukaryotic translation initiation factor 4E binding protein 2 [K18644]
130888649: eukaryotic translation initiation factor 4E binding protein 2 [K18644]
